Organism: Polymorphospora rubra NBRC 101157, genome GCF_018324255.1 (Actinomycetota); 1 of 7 orthologous groups of one pathway present.

- DotG, Type IVB secretion/DNA transfer system protein DotG/IcmE, contains pentapeptide repeats (COG1357): Prubr_RS03170 (WP_212821466.1, 204 aa), Prubr_RS25950 (WP_212817545.1, 257 aa), Prubr_RS29295 (WP_212818113.1, 197 aa), Prubr_RS29330 (WP_212818119.1, 230 aa), Prubr_RS30235 (WP_212818272.1, 309 aa)
Not found in this genome: DotC (COG6034), DotD (COG6035), DotE (COG6036), DotF (COG6037), DotH (COG6038), DotN (COG6039)

Pathway or system: Type IVB secretion/DNA transfer system.
